A KEGG organism pathway
Organism: Victivallales bacterium CCUG 44730 (Prokaryotes > Bacteria > Lentisphaerota > unclassified Victivallales)
The steps and any description are KEGG's general ones. This genome's genes are matched to them by orthology.

## Reactions
di-trans,poly-cis-Undecaprenyl diphosphate => di-trans,poly-cis-Undecaprenyl phosphate. di-trans,poly-cis-Undecaprenyl diphosphate + H2O <=> di-trans,poly-cis-Undecaprenyl phosphate + Orthophosphate (R05627, EC 3.6.1.27). Catalysed by undecaprenyl-diphosphatase: C5Q97_02925.
UDP-N-acetyl-D-glucosamine + di-trans,poly-cis-Undecaprenyl phosphate => N-Acetyl-alpha-D-glucosaminyl-diphospho-ditrans,octacis-undecaprenol. UDP-N-acetyl-D-glucosamine + di-trans,poly-cis-Undecaprenyl phosphate <=> N-Acetyl-alpha-D-glucosaminyl-diphospho-ditrans,octacis-undecaprenol + UMP (R12859, EC 2.7.8.33). Catalysed by UDP-GlcNAc:undecaprenyl-phosphate/decaprenyl-phosphate GlcNAc-1-phosphate transferase: C5Q97_15600, C5Q97_16920, C5Q97_10030, C5Q97_12960.
N-Acetyl-alpha-D-glucosaminyl-diphospho-ditrans,octacis-undecaprenol + UDP-N-acetyl-D-mannosamine => N-Acetyl-beta-D-mannosaminyl-(1->4)-N-acetyl-alpha-D-glucosaminyl-diphospho-ditrans,octacis-undecaprenol. UDP-N-acetyl-D-mannosamine + N-Acetyl-alpha-D-glucosaminyl-diphospho-ditrans,octacis-undecaprenol <=> N-Acetyl-beta-D-mannosaminyl-(1->4)-N-acetyl-alpha-D-glucosaminyl-diphospho-ditrans,octacis-undecaprenol + UDP (R06129, EC 2.4.1.187). Catalysed by N-acetylglucosaminyldiphosphoundecaprenol N-acetyl-beta-D-mannosaminyltransferase: C5Q97_06450.

Name of this pathway: Teichoic acid biosynthesis - Victivallales bacterium CCUG 44730
KEGG pathway vbc00552
Class: Metabolism > Glycan biosynthesis and metabolism

Teichoic acids (TAs) are a class of cell surface glycopolymers found in the cell wall of Gram-positive bacteria. They are anionic polymers consisting of glycerol phosphate (GroP) or ribitol phosphate (RboP) repeat units linked by phosphodiester bonds. There are two types of teichoic acids: wall teichoic acid (WTA), which is attached to peptidoglycan by a disaccharide linkage unit, and lipoteichoic acid (LTA), which is attached to the plasma membrane by the Glc-DAG anchor. The repat units of both WTA and LTA may further be modified by glycosyl residues and/or D-alanine esters, generating structural variations.
